IMP biosynthesis via salvage pathway in Marvinbryantia formatexigens DSM 14469

Class: Purine metabolism. Proteins placed by automatic annotation (unreviewed entries).

Sub-pathway: IMP from hypoxanthine
Step 1 of 1: hypoxanthine phosphoribosyltransferase (EC 2.4.2.8). Genes: BRYFOR_07365 (C6LFG3)
  IMP + diphosphate = hypoxanthine + 5-phospho-alpha-D-ribose 1-diphosphate [RHEA:17973]
  GMP + diphosphate = guanine + 5-phospho-alpha-D-ribose 1-diphosphate [RHEA:25424]
